Organism: Arabidopsis thaliana
Source: MapMan bin assignment (MapMan store resource 532)

Genes assigned to this bin (1):
- ASG2 (transducin family protein / WD-40 repeat family protein)

MapMan bin: Protein homeostasis > ubiquitin-proteasome system > ubiquitin-fold protein conjugation > Cullin-based ubiquitylation complexes > CUL4-DDB1 E3 ubiquitin ligase complexes > substrate adaptor activities > substrate adaptor (ASG2)
Identifier: 19.2.2.8.3.4.3
Parent bin: Protein homeostasis > ubiquitin-proteasome system > ubiquitin-fold protein conjugation > Cullin-based ubiquitylation complexes > CUL4-DDB1 E3 ubiquitin ligase complexes > substrate adaptor activities
